Solute transport > carrier-mediated transport > nucleoside transporter (ENT)
Avicennia marina, MapMan bin assignment (PLAZA 5.0)

Identifier: 24.2.16
Parent bin: Solute transport > carrier-mediated transport

Genes assigned to this bin (6):
MSTRG.13173 MSTRG.14670 MSTRG.26416 MSTRG.598 MSTRG.599 MSTRG.7891
